# A0A8I6ARY9
Organism: Rattus norvegicus (translated from human by orthology)
Identifier: A0A8I6ARY9

Regulation collected from pathway and interaction resources:
Tp63 (Tumor protein 63) induces transcription of A0A8I6ARY9 [ExTRI, NTNU.Curated; PMID 23019126]